A KEGG organism pathway
Organism: Solenopsis invicta (red fire ant) (Eukaryotes > Animals > Insects > Hymenoptera)
Derived from the reference map by orthology, which does not show that the pathway is active here.

## Reaction sequence 1
(1) beta-D-Glucose 6-phosphate => D-Glucono-1,5-lactone 6-phosphate. beta-D-Glucose 6-phosphate + NADP+ <=> D-Glucono-1,5-lactone 6-phosphate + NADPH + H+ (R02736, EC 1.1.1.363, 1.1.1.49). Catalysed by glucose-6-phosphate 1-dehydrogenase: Zw (105196708). Alternatively: beta-D-Glucose 6-phosphate + NAD+ <=> D-Glucono-1,5-lactone 6-phosphate + NADH + H+ (R10907, EC 1.1.1.363). Catalysed by glucose-6-phosphate 1-dehydrogenase: Zw.
(2) D-Glucono-1,5-lactone 6-phosphate => 6-Phospho-D-gluconate. D-Glucono-1,5-lactone 6-phosphate + H2O <=> 6-Phospho-D-gluconate (R02035, EC 3.1.1.31). Catalysed by 6-phosphogluconolactonase: Pgls (105192961).
(3) 6-Phospho-D-gluconate => D-Ribulose 5-phosphate. 6-Phospho-D-gluconate + NADP+ <=> D-Ribulose 5-phosphate + CO2 + NADPH + H+ (R01528, EC 1.1.1.44). Catalysed by 6-phosphogluconate dehydrogenase: Pgd (105204535). Alternatively: 6-Phospho-D-gluconate + NAD+ <=> D-Ribulose 5-phosphate + CO2 + NADH + H+ (R10221, EC 1.1.1.343). Catalysed by 6-phosphogluconate dehydrogenase: Pgd.
(4) D-Ribulose 5-phosphate <=> D-Xylulose 5-phosphate (R01529, EC 5.1.3.1). Catalysed by ribulose-phosphate 3-epimerase: Rpe (105203050).
(5) From the product of step 3: D-Ribulose 5-phosphate <=> D-Ribose 5-phosphate. D-Ribose 5-phosphate <=> D-Ribulose 5-phosphate (R01056, EC 5.3.1.6). Catalysed by ribose 5-phosphate isomerase A: Rpi (105194702).
(6) D-Ribose 5-phosphate + D-Xylulose 5-phosphate <=> Sedoheptulose 7-phosphate + D-Glyceraldehyde 3-phosphate. Sedoheptulose 7-phosphate + D-Glyceraldehyde 3-phosphate <=> D-Ribose 5-phosphate + D-Xylulose 5-phosphate (R01641, EC 2.2.1.1). Catalysed by transketolase: 105196687.
(7) Sedoheptulose 7-phosphate + D-Glyceraldehyde 3-phosphate <=> D-Erythrose 4-phosphate + D-Fructose 6-phosphate (R08575, EC 2.2.1.2). Catalysed by transaldolase: Taldo (105198101).
(8) D-Erythrose 4-phosphate + D-Xylulose 5-phosphate <=> D-Fructose 6-phosphate + D-Glyceraldehyde 3-phosphate. D-Fructose 6-phosphate + D-Glyceraldehyde 3-phosphate <=> D-Erythrose 4-phosphate + D-Xylulose 5-phosphate (R01067, EC 2.2.1.1). Catalysed by transketolase: 105196687.
(9) D-Fructose 6-phosphate <=> alpha-D-Glucose 6-phosphate. alpha-D-Glucose 6-phosphate <=> D-Fructose 6-phosphate (R13199, EC 5.3.1.9). Catalysed by glucose-6-phosphate isomerase: Pgi (105206436).
(10) alpha-D-Glucose 6-phosphate <=> beta-D-Glucose 6-phosphate (R02739, EC 5.3.1.9). Catalysed by glucose-6-phosphate isomerase: Pgi.

## Further reactions
D-Fructose 6-phosphate => D-Fructose 1,6-bisphosphate. ATP + D-Fructose 6-phosphate <=> ADP + D-Fructose 1,6-bisphosphate (R00756, EC 2.7.1.11). Catalysed by 6-phosphofructokinase 1: Pfk (105204005).
D-Fructose 1,6-bisphosphate <=> D-Glyceraldehyde 3-phosphate. D-Fructose 1,6-bisphosphate <=> Glycerone phosphate + D-Glyceraldehyde 3-phosphate (R01068, EC 4.1.2.13). Catalysed by fructose-bisphosphate aldolase, class I: Ald1 (105198376), 105198405.
D-Ribose 5-phosphate <=> 5-Phospho-alpha-D-ribose 1-diphosphate. ATP + D-Ribose 5-phosphate <=> AMP + 5-Phospho-alpha-D-ribose 1-diphosphate (R01049, EC 2.7.6.1). Catalysed by ribose-phosphate pyrophosphokinase: Prps (105193399).
D-Fructose 1,6-bisphosphate => D-Fructose 6-phosphate. D-Fructose 1,6-bisphosphate + H2O <=> D-Fructose 6-phosphate + Orthophosphate (R00762, EC 3.1.3.11). Catalysed by fructose-1,6-bisphosphatase I: fbp (105198274).
alpha-D-Glucose 6-phosphate <=> beta-D-Fructose 6-phosphate (R02740, EC 5.3.1.9). Catalysed by glucose-6-phosphate isomerase: Pgi.
D-Glycerate => 2-Phospho-D-glycerate. D-Glycerate + ATP <=> 2-Phospho-D-glycerate + ADP (R08572, EC 2.7.1.165). Catalysed by glycerate 2-kinase: 105200482.
D-Glucose => D-Glucono-1,5-lactone. D-Glucose + Quinone <=> D-Glucono-1,5-lactone + Hydroquinone (R00305, EC 1.1.5.9). Catalysed by glucose 1-dehydrogenase (FAD, quinone): 105199137, 105203623, 105203631.
D-Ribose <=> D-Ribose 5-phosphate. ATP + D-Ribose <=> ADP + D-Ribose 5-phosphate (R01051, EC 2.7.1.15). Catalysed by ribokinase: 105198504.
alpha-D-Ribose 1-phosphate <=> D-Ribose 5-phosphate (R01057, EC 5.4.2.2, 5.4.2.7). Catalysed by phosphoglucomutase: Pgm1 (105203048); phosphoglucomutase / phosphopentomutase: Pgm2a (105199081).
2-Deoxy-D-ribose 1-phosphate <=> 2-Deoxy-D-ribose 5-phosphate (R02749, EC 5.4.2.7). Catalysed by phosphoglucomutase / phosphopentomutase: Pgm2a.
2-Deoxy-D-ribose 5-phosphate <=> D-Glyceraldehyde 3-phosphate. 2-Deoxy-D-ribose 5-phosphate <=> D-Glyceraldehyde 3-phosphate + Acetaldehyde (R01066, EC 4.1.2.4). Catalysed by deoxyribose-phosphate aldolase: Dera (105202665).
Deoxyribose <=> 2-Deoxy-D-ribose 5-phosphate. 2-Deoxy-D-ribose 5-phosphate + ADP <=> Deoxyribose + ATP (R02750, EC 2.7.1.15). Catalysed by ribokinase: 105198504.

## Compounds on the reference map, across all species
Pyruvate; D-Glucose; D-Fructose 6-phosphate; D-Ribose 5-phosphate; D-Glyceraldehyde 3-phosphate; 5-Phospho-alpha-D-ribose 1-diphosphate; D-Ribose; 3-Phospho-D-glycerate; D-Glucono-1,5-lactone; D-Ribulose 5-phosphate; 2-Dehydro-3-deoxy-D-gluconate; beta-D-Glucose; D-Xylulose 5-phosphate; D-Gluconic acid; D-Glycerate; D-Erythrose 4-phosphate; 6-Phospho-D-gluconate; D-Fructose 1,6-bisphosphate; D-Glyceraldehyde; alpha-D-Ribose 1-phosphate; 2-Phospho-D-glycerate; alpha-D-Glucose 6-phosphate; 2-Deoxy-D-ribose 1-phosphate; 2-Deoxy-D-ribose 5-phosphate; D-Ribose 1,5-bisphosphate; beta-D-Glucose 6-phosphate; D-Ribulose 1,5-bisphosphate; 6-Phospho-2-dehydro-D-gluconate; D-Glucono-1,5-lactone 6-phosphate; Deoxyribose; Sedoheptulose; 2-Amino-2-deoxy-D-gluconate; 2-Dehydro-3-deoxy-6-phospho-D-gluconate; Sedoheptulose 7-phosphate; D-arabino-Hex-3-ulose 6-phosphate; 2-Keto-D-gluconic acid; D-Glucosaminate-6-phosphate

Name of this pathway: Pentose phosphate pathway - Solenopsis invicta (red fire ant)
KEGG pathway soc00030
Class: Metabolism > Carbohydrate metabolism

The pentose phosphate pathway is a process of glucose turnover that produces NADPH as reducing equivalents and pentoses as essential parts of nucleotides. There are two different phases in the pathway. One is irreversible oxidative phase in which glucose-6P is converted to ribulose-5P by oxidative decarboxylation, and NADPH is generated. The other is reversible non-oxidative phase in which phosphorylated sugars are interconverted to generate xylulose-5P, ribulose-5P, and ribose-5P. Phosphoribosyl pyrophosphate (PRPP) formed from ribose-5P is an activated compound used in the biosynthesis of histidine and purine/pyrimidine nucleotides. This pathway map also shows the Entner-Doudoroff pathway where 6-P-gluconate is dehydrated and then cleaved into pyruvate and glyceraldehyde-3P.

## Modules complete in this genome
Pentose phosphate pathway (Pentose phosphate cycle) (M00004)
PRPP biosynthesis, ribose-5P => PRPP (M00005)
Pentose phosphate pathway, oxidative phase, glucose-6P => ribulose-5P (M00006)
Pentose phosphate pathway, non-oxidative phase, fructose-6P => ribose-5P (M00007)

## Related pathways
Glycolysis / Gluconeogenesis; Pentose and glucuronate interconversions; Galactose metabolism; Purine metabolism; Pyrimidine metabolism; Histidine metabolism; Glyoxylate and dicarboxylate metabolism; Vitamin B6 metabolism
